EMBL GEMs Mycobacterium simiae MO323: Exchange and demand reactions
Organism: Mycobacterium simiae MO323
120 reactions.

Boundary reactions, extracellular space, both ways: D-Glucose; H2O; H+; 3,4-Dihydroxybenzoate; 3 Hydroxyphenylacetic acid; 4-Hydroxy-L-threonine; Chloride; 5-Methylthio-D-ribose; L-Arabinose; Acetoacetate; Acetaldehyde; Choline; N-Acetylneuraminate; Phosphate; Acetyl-cystine-bimane; Adenosine; Inosine; Ammonium; Acetamide; D-Alanyl-D-alanine; L-Asparagine; L-Cysteine; D-Alanine; Glycine; L-Serine; L-Arginine; Maltose; Fe3+; L-Lysine; Ornithine; Potassium; L-Proline; Beta-Alanine; Bimane; Butanesulfonate; Butanesulfonate; Butyrate (n-C4:0); Benzoate; Calcium; 1,5-Diaminopentane; Choline sulfate; Magnesium; Mn2+; Co2+; Zinc; CO2; Carbon monoxide; L-Carnitine; Cytosine; Crotonobetaine; Cu2+; Cyanate; O2; L-Glutamate; Diacetyl; Deoxyadenosine; Decanoate (n-C10:0); 2-Dehydro-3-deoxy-D-gluconate; D-Lactate; D-Serine; D-Galacturonate; Ethanesulfonate; Ethanesulfonate; Fe2+; Enterochelin; Folate; D-Galactose; D-Galactarate; D-Glucarate; D-Glucuronate; Beta-1,3/1,4-glucan (Barley, n=6, Glc beta1->3,4 Glc); Beta-1,3/1,4-glucan (Barley, n=4, Glc beta1->3,4 Glc); Glycine betaine; Glycolate; Guanosine; Hydrogen sulfide; 3-hydroxycinnamic acid; Protoheme; Hexanesulfonate; 4-Hydroxyphenylacetate; 3-(3-hydroxy-phenyl)propionate; Hypoxanthine; Taurine; Isethionic acid; Isethionate; Lactose; L-Lactate; Laminaribiose; Maltoheptaose; Molybdate; Undecaprenyl-diphospho-N-acetylmuramoyl-(N-acetylglucosamine)-L-ala-D-glu-meso-2,6-diaminopimeloyl-D-ala-D-ala; Methanesulfonate; Nitrite; Nitric oxide; Undecaprenyl diphosphate galactose-rhamnose-mannose-abequose-acetyl; Octanoate (n-C8:0); Phenylacetic acid; Phthiocerol dimycocerosate A (Mtb); (R)-Pantothenate; Propionate (n-C3:0); Pyridoxamine; Pyridoxine; Pyruvate; Sulfate; Spermidine; D-Ribose; D-Sorbitol; Shikimate; Sulfur; Sulfoacetate; Sulfoacetate; Trehalose; Thiosulfate; Xanthosine; Xylotriose; D-Xylose; Xylobiose.
Boundary reactions, cytosol, leaves the system: 4-Hydroxy-benzyl alcohol; Bis-molybdopterin guanine dinucleotide; Siroheme.